Phospholipid metabolism in Photobacterium lutimaris

Class: Lipid metabolism. Proteins placed by automatic annotation (unreviewed entries).

Member: acyl phosphate:glycerol-3-phosphate acyltransferase (EC 2.3.1.275). Genes: plsY (C9I99_22830, A0A2T3IRC5)
  an acyl phosphate + sn-glycerol 3-phosphate = a 1-acyl-sn-glycero-3-phosphate + phosphate [RHEA:34075]
Member: phosphate acyltransferase (EC 2.3.1.274). Genes: plsX (C9I99_14295, A0A2T3IXU9)
  a fatty acyl-[ACP] + phosphate = an acyl phosphate + holo-[ACP] [RHEA:42292]
